Haecon_GEMv0.2 (haecon-GEM): Cysteine and methionine metabolism
Organism: Haemonchus contortus
28 reactions and 18 genes.

- H2O + SAH => adenosine + homocysteine in the cytosol. S-Adenosyl-L-homocysteine hydrolase (EC 3.3.1.1), encoded by V3C99_003883. PMID 8093102.
- 5-methyl-THF + homocysteine => H+ + methionine + THF in the cytosol. 5-methyltetrahydrofolate:L-homocysteine S-methyltransferase (EC 2.1.1.13), encoded by V3C99_010919. PMID 7961628, 9013615.
- ATP + H2O + methionine => Pi + PPi + SAM in the cytosol. ATP:L-methionine S-adenosyltransferase (EC 2.5.1.6), encoded by V3C99_009119. PMID 7213623.
- H2O + N-acetylmethionine <=> acetate + methionine in the cytosol. MAR03919 (EC 3.5.1.14), encoded by V3C99_001866. PMID 9518469.
- methionine + pyruvate <=> alanine + 4-Methyl-Thio-Oxo-Butyrate in the cytosol. Methionine Transaminase (EC 3.1.1.3), no gene assigned. PMID 1770796, 3689352, 7848263, 619045.
- H+ + 4-Methyl-Thio-Oxo-Butyrate => CO2 + 3-Methyl-Thio-Propionate in the cytosol. Methionine Decarboxylase (EC 3.1.1.3), no gene assigned. PMID 100496, 619045.
- H2O + homocysteine-thiolactone <=> H+ + homocysteine in the cytosol. MAR03920 (EC 3.1.1.2), encoded by V3C99_006365. PMID 12234471, 11226414.
- 2 GSH + L-Homocystine <=> GSSG + 2 homocysteine in the cytosol. Formation of Homocystine, no gene assigned. PMID 6808450, 24302617.
- cystine + 2 GSH <=> 2 cysteine + GSSG in the cytosol. MAR08682, no gene assigned.
- AKG + cysteine <=> glutamate + mercaptopyruvate in the cytosol. L-Cysteine:2-oxoglutarate aminotransferase (EC 2.6.1.1, 2.6.1.3), encoded by V3C99_004410 or V3C99_016521. PMID 7426616, 7719646.
- 4-methylthio-2-oxobutanoic acid + glutamate => AKG + methionine in the cytosol. MAR05391 (EC 2.6.1.5), encoded by V3C99_009466.
- 3-sulfopyruvate + glutamate <=> AKG + L-cysteate in the cytosol. L-cysteate:2-oxoglutarate aminotransferase (EC 2.6.1.1, 2.6.1.3), encoded by V3C99_004410 or V3C99_016521.
- 3-mercaptolactate + NAD+ <=> H+ + mercaptopyruvate + NADH in the cytosol. 3-Mercaptolactate:NAD+ oxidoreductase (EC 1.1.1.27), encoded by V3C99_013570.
- cystine + H+ + NADPH <=> 2 cysteine + NADP+ in the cytosol. MAR03995 (EC 1.8.1.9), encoded by V3C99_001116. PMID 18042542.
- cystine + H+ + NADH <=> 2 cysteine + NAD+ in the cytosol. L-cysteine:NAD+ oxidoreductase (EC 1.8.1.6), no gene assigned.
- 3-mercaptolactate + cysteine + NAD+ => 3-mercaptolactate-cysteine-disulfide + H+ + NADH in the cytosol. MAR08685, no gene assigned.
- cysteine + H+ + sulfite <=> S-Sulfo-L-Cysteine in the cytosol. Formation of Sulfocysteine, no gene assigned. PMID 2621485.
- DNA + SAM => DNA-5-methylcytosine + H+ + SAH in the cytosol. S-Adenosyl-L-methionine:DNA (cytosine-5-)-methyltransferase (EC 2.1.1.37), encoded by V3C99_008027.
- H2O + O2 + sulfite => H2O2 + sulfate in the mitochondria. Sulfite:oxygen oxidoreductase (EC 1.8.3.1), encoded by V3C99_007944. PMID 12763039, 16475804, 17459792.
- S-methyl-5-thio-D-ribulose-1-phosphate => 2,3-diketo-5-methylthiopentyl-1-phosphate + H2O in the cytosol. S-methyl-5-thio-D-ribulose-1-phosphate hydro-lyase (EC 4.2.1.109), encoded by V3C99_017648.
- 2,3-diketo-5-methylthiopentyl-1-phosphate + H2O => 1,2-dihydroxy-5-(methylthio)pent-1-en-3-one + Pi in the cytosol. Acireductone Synthase (EC 3.1.3.77), encoded by V3C99_008368. PMID 21749716.
- H+ + H2O2 + thiocyanate <=> H2O + hypothiocyanite in the cytosol. MAR06523 (EC 1.11.1.7, 1.2.4.4, 1.8.1.4), encoded by V3C99_015853. PMID 11013238, 31989833.
- (S)-3-sulfolactate + NAD+ <=> 3-sulfopyruvate + H+ + NADH in the cytosol. (R)-2-hydroxyacid:NAD+ oxidoreductase (EC 1.1.1.37), encoded by V3C99_012159 or V3C99_016268.
- (S)-3-sulfolactate + NAD+ <=> 3-sulfopyruvate + H+ + NADH in the mitochondria. (R)-2-hydroxyacid:NAD+ oxidoreductase (EC 1.1.1.37), encoded by V3C99_000087.
- 3-sulfopyruvate + glutamate <=> AKG + L-cysteate in the mitochondria. L-cysteate:2-oxoglutarate aminotransferase (EC 2.6.1.1, 2.6.1.3), encoded by V3C99_004410.
- AKG + cysteine <=> glutamate + mercaptopyruvate in the mitochondria. L-Cysteine:2-oxoglutarate aminotransferase (EC 2.6.1.1), encoded by V3C99_004410.
- DNA + SAM => DNA-5-methylcytosine + H+ + SAH in the nucleus. S-adenosyl-L-methionine:DNA (cytosine-5-)-methyltransferase (EC 2.1.1.37), encoded by V3C99_008027.
- O2 + 2 hypotaurine => 2 taurine in the extracellular. Hypotaurine Oxidase, Extracellular, no gene assigned.

Genes: V3C99_009119, V3C99_003883, V3C99_004410, V3C99_016521, V3C99_010919, V3C99_001866, V3C99_006365, V3C99_001116, V3C99_008027, V3C99_007944, V3C99_017648, V3C99_008368, V3C99_009466, V3C99_013570, V3C99_015853, V3C99_012159, V3C99_016268, V3C99_000087